tRNA modification in Fischerella NIES-3754

Genome GCF_001548455.1 (Cyanobacteriota); 40 of 67 orthologous groups present.

- DusA, tRNA-dihydrouridine synthase (COG0042; EC 1.3.1.91): FIS3754_RS10655 (WP_231936496.1, 357 aa)
- MiaA, tRNA A37 N6-isopentenylltransferase MiaA (COG0324; EC 2.5.1.75): FIS3754_RS14975 (WP_062247753.1, 340 aa)
- MiaB, tRNA A37 methylthiotransferase MiaB (COG0621; EC 2.8.4.3): FIS3754_RS10360 (WP_062246542.1, 438 aa), FIS3754_RS22215 (WP_071846781.1, 454 aa)
- MiaE, tRNA isopentenyl-2-thiomethyl-A37 hydroxylase MiaE (COG4445): FIS3754_RS19955 (WP_062249211.1, 199 aa)
- TsaB, tRNA A37 threonylcarbamoyladenosine modification protein TsaB (COG1214): FIS3754_RS16480 (WP_062250697.1, 214 aa)
- TsaC, tRNA A37 threonylcarbamoyladenosine synthetase subunit TsaC/SUA5/YrdC (COG0009; EC 2.7.7.87): FIS3754_RS07150 (WP_062245579.1, 195 aa), FIS3754_RS13300 (WP_062247262.1, 219 aa)
- TsaD, tRNA A37 threonylcarbamoyltransferase TsaD (COG0533; EC 2.3.1.234): FIS3754_RS07115 (WP_062245564.1, 347 aa)
- TsaE, tRNA A37 threonylcarbamoyladenosine biosynthesis protein TsaE (COG0802): FIS3754_RS12615 (WP_062247154.1, 158 aa)
- TrmB, tRNA G46 N7-methylase TrmB (COG0220; EC 2.1.1.33): FIS3754_RS09540 (WP_062246305.1, 216 aa)
- TrmD, tRNA G37 N-methylase TrmD (COG0336; EC 2.1.1.228): FIS3754_RS00790 (WP_062242930.1, 242 aa)
- MnmA, tRNA U34 2-thiouridine synthase MnmA/TrmU, contains the PP-loop ATPase domain (COG0482; EC 2.8.1.13): FIS3754_RS12380 (WP_062247122.1, 353 aa)
- MnmC, tRNA U34 5-methylaminomethyl-2-thiouridine-forming methyltransferase MnmC (COG4121; EC 2.1.1.61): FIS3754_RS10010 (WP_062246440.1, 308 aa)
- MnmE, tRNA U34 5-carboxymethylaminomethyl modifying GTPase MnmE/TrmE (COG0486): FIS3754_RS15225 (WP_062247821.1, 460 aa)
- MnmG, tRNA U34 5-carboxymethylaminomethyl modifying enzyme MnmG/GidA (COG0445): FIS3754_RS02825 (WP_062243501.1, 645 aa)
- PcnB, tRNA nucleotidyltransferase/poly(A) polymerase (COG0617; EC 2.7.7.72): FIS3754_RS22145 (WP_062249866.1, 906 aa), FIS3754_RS22815 (WP_062250050.1, 416 aa)
- QueA, S-adenosylmethionine:tRNA-ribosyltransferase-isomerase (queuine synthetase) (COG0809; EC 2.4.99.17): FIS3754_RS19470 (WP_062249061.1, 408 aa)
- QueC, 7-cyano-7-deazaguanine synthase (queuosine biosynthesis) (COG0603; EC 6.3.4.20): FIS3754_RS17715 (WP_062248504.1, 226 aa)
- QueD, 6-pyruvoyl-tetrahydropterin synthase (COG0720; EC 4.1.2.50): FIS3754_RS22335 (WP_062249926.1, 290 aa), FIS3754_RS23740 (WP_062250327.1, 129 aa)
- QueE, 7-carboxy-7-deazaguanine synthase NrdG/QueE (COG0602; EC:4.3.99.3): FIS3754_RS09430 (WP_062246271.1, 208 aa), FIS3754_RS23620 (WP_062250290.1, 265 aa)
- QueFC, NADPH-dependent 7-cyano-7-deazaguanine reductase QueF, C-terminal domain (COG0780; EC 1.7.1.13): FIS3754_RS22380 (WP_009459949.1, 137 aa)
- QueG, Epoxyqueuosine reductase QueG (queuosine biosynthesis) (COG1600; EC 1.17.99.6): FIS3754_RS18980 (WP_062248902.1, 317 aa)
- SelU, tRNA 2-selenouridine synthase SelU, contains rhodanese domain (COG2603; EC 2.5.1.-): FIS3754_RS10805 (WP_062246692.1, 348 aa)
- SpoU, tRNA G18 (ribose-2'-O)-methylase SpoU (COG0566; EC 2.1.1.34): FIS3754_RS09750 (WP_062246357.1, 314 aa), FIS3754_RS14840 (WP_062247710.1, 259 aa)
- TadA, tRNA(Arg) A34 adenosine deaminase TadA (COG0590; EC 3.5.4.33): FIS3754_RS01115 (WP_082720467.1, 161 aa), FIS3754_RS06035 (WP_062245058.1, 141 aa), FIS3754_RS09110 (WP_062246153.1, 143 aa)
- RluF, tRNA(Tyr)-35 pseudouridylate synthase RluF (COG1187): FIS3754_RS03445 (WP_062243773.1, 251 aa), FIS3754_RS07060 (WP_062245522.1, 218 aa)
- Tgt, Queuine/archaeosine tRNA-ribosyltransferase (COG0343; EC 2.4.2.29): FIS3754_RS19915 (WP_071846766.1, 371 aa)
- TilS, tRNA(Ile)-lysidine synthase TilS/MesJ or tRNA-C32 2-thiocytidine synthase TtcA (COG0037; EC 6.3.4.19;EC 2.8.1.-): FIS3754_RS13920 (WP_062250636.1, 336 aa)
- Trm4, tRNA-C34 or C48 C5-methylase Trm4/Trm9 (COG0144; EC:2.1.1.229;EC 2.1.1.-): FIS3754_RS12435 (WP_062247128.1, 491 aa), FIS3754_RS23065 (WP_009459410.1, 319 aa)
- TrmA, tRNA/tmRNA/rRNA uracil-C5-methylase, TrmA/RlmC/RlmD family (COG2265; EC 2.1.1.35;EC 2.1.1.189;EC 2.1.1.190): FIS3754_RS03240 (WP_062243687.1, 457 aa)
- TrmFO, Folate-dependent tRNA-U54 methylase TrmFO/GidA (COG1206; EC 2.1.1.74): FIS3754_RS03755 (WP_062243921.1, 440 aa)
- TrmJ, tRNA-C32,U32 (ribose-2'-O)-methylase TrmJ or a related methyltransferase (COG0565; EC 2.1.1.200): FIS3754_RS04295 (WP_062244189.1, 258 aa)
- Dcm, tRNA-C38 C5-methylase DNMT2/TRDMT1 (COG0270; EC 2.1.1.204): FIS3754_RS18380 (WP_062248687.1, 406 aa)
- CmoB, tRNA-U34 carboxymethyltransferase CmoB (COG0500; EC 2.5.1.-): FIS3754_RS15765 (WP_082720500.1, 277 aa)
- CmoM, tRNA-U34 5-carboxymethoxyuridine methylase CmoM (COG2227; EC:2.1.1.-): FIS3754_RS09955 (WP_062246426.1, 201 aa), FIS3754_RS10545 (WP_062246617.1, 358 aa), FIS3754_RS10885 (WP_062246723.1, 286 aa), FIS3754_RS13135 (WP_062247235.1, 318 aa), FIS3754_RS16285 (WP_062248103.1, 395 aa), FIS3754_RS21450 (WP_062249666.1, 228 aa)
- TapT, tRNA-U47 aminocarboxypropyltransferase TapT (COG1187; EC:2.5.1.25): FIS3754_RS03445 (WP_062243773.1, 251 aa), FIS3754_RS07060 (WP_062245522.1, 218 aa)
- TrmL, tRNA(Leu) C34 or U34 (ribose-2'-O)-methylase TrmL, contains SPOUT domain (COG0219; EC 2.1.1.207): FIS3754_RS20920 (WP_009455262.1, 153 aa)
- TrmN6, tRNA1(Val) A37 N6-methylase TrmN6 (COG4123; EC 2.1.1.223): FIS3754_RS10100 (WP_062246463.1, 208 aa)
- TrmR, tRNA 5-hydroxyU34 O-methylase TrmR/YrrM (COG4122; EC 2.1.1.-): FIS3754_RS16550 (WP_062248152.1, 1246 aa), FIS3754_RS20775 (WP_062249455.1, 222 aa)
- TruA, tRNA-U38,U39,U40 pseudouridine synthase TruA (COG0101; EC 5.4.99.12): FIS3754_RS04815 (WP_062244462.1, 287 aa)
- TruB, tRNA-U55 pseudouridine synthase TruB (COG0130; EC 5.4.99.25): FIS3754_RS09120 (WP_062246157.1, 289 aa)
Not found in this genome: TcdA (COG1179), Bud32 (COG3642), Pcc1 (COG2892), Trm11 (COG1041), CCA1 (COG1746), Cgi121 (COG1617), Gcd14 (COG2519), Pus10 (COG1258), SEN2 (COG1676), Tan1 (COG1818), Thg1 (COG4021), TiaS (COG1571), TmcA (COG1444), TmcAL (COG1323), Trl1 (COG5324), Trm5 (COG2520), Trm7 (COG0293), TrmK (COG2384), TrmO (COG1720), TrmY (COG1901), Trm1 (COG1867), Trm10 (COG2419), Trm14 (COG0116), TruD (COG0585), Tyw1 (COG0731), Tyw3 (COG1590),  (COG2117)
